RNA Pol II CTD phosphorylation and interaction with CE

Organism: Xenopus tropicalis
Source: Reactome R-XTR-77075

Inferred computationally, by protein orthology, from the curated human pathway; names of forms and residue numbers follow that pathway's proteins.

Part of: RNA Polymerase II Transcription

Steps in order:

(1) Extrusion of 5'-end of 30 nt long transcript through the pore in Pol II complex
Equation: Pol II transcription complex containing extruded transcript to +30 => Pol II transcription complex containing extruded transcript to +30
Compartment: nucleoplasm
Where:
  Pol II transcription complex containing extruded transcript to +30 = complex of TFIIH, RNA Polymerase II (unphosphorylated):TFIIF complex, template DNA:30 nt transcript hybrid
  TFIIH = complex of CAK, ERCC3, Ghost homologue of GTF2H3, ERCC2, GTF2H1, GTF2H2, GTF2H4, GTF2H5
  CAK = complex of MNAT1, CDK7, CCNH
  RNA Polymerase II (unphosphorylated):TFIIF complex = complex of RNA Polymerase II holoenzyme complex (unphosphorylated), TFIIF
  RNA Polymerase II holoenzyme complex (unphosphorylated) = complex of POLR2J, Ghost homologue of POLR2L, POLR2I, POLR2B, Ghost homologue of POLR2G, POLR2F, Ghost homologue of POLR2A, POLR2H, POLR2D, POLR2C, POLR2K, POLR2E
  TFIIF = complex of GTF2F2, GTF2F1
References, PMID: 19941815
Follows, from another pathway: Addition of nucleotides between position +11 and +30 (in RNA Polymerase II Promoter Escape)
Leads to: step 2

(2) Phosphorylation (Ser5) of RNA pol II CTD
Equation: 13 ATP + Pol II transcription complex containing extruded transcript to +30 => 13 ADP + Pol II transcription complex with (ser5) phosphorylated CTD containing extruded transcript to +30
Compartment: nucleoplasm
Catalyst: Pol II transcription complex containing extruded transcript to +30, protein serine/threonine kinase activity (active unit: CDK7) (EC 2.7.11.-)
Where:
  Pol II transcription complex with (ser5) phosphorylated CTD containing extruded transcript to +30 = complex of TFIIH, template DNA:30 nt transcript hybrid, RNA polymerase II (phosphorylated):TFIIF complex
  RNA polymerase II (phosphorylated):TFIIF complex = complex of TFIIF, RNA Polymerase II holoenzyme complex (phosphorylated)
  RNA Polymerase II holoenzyme complex (phosphorylated) = complex of POLR2J, Ghost homologue of POLR2L, POLR2I, POLR2B, Ghost homologue of POLR2G, POLR2F, POLR2H, POLR2D, POLR2C, POLR2K, Ghost homologue of p-S5(CTD)-POLR2A, POLR2E
References, PMID: 19941815
Leads to: step 3

(3) RNA Polymerase II CTD (phosphorylated) binds to CE
Equation: RNGTT + Pol II transcription complex with (ser5) phosphorylated CTD containing extruded transcript to +30 => RNA Pol II with phosphorylated CTD: CE complex
Compartment: nucleoplasm
Where:
  RNA Pol II with phosphorylated CTD: CE complex = complex of TFIIH, template DNA:30 nt transcript hybrid, RNGTT, RNA polymerase II (phosphorylated):TFIIF complex
References, PMID: 24354960
Leads to: step 4

(4) Activation of GT
Equation: RNA Pol II with phosphorylated CTD: CE complex => RNA Pol II with phosphorylated CTD: CE complex
Compartment: nucleoplasm
References, PMID: 24354960
Leads to: step 5

(5) SPT5 subunit of Pol II binds the RNA triphosphatase (RTP)
Equation: RNMT + RNA Pol II with phosphorylated CTD: CE complex + p-SUPT5H => CE:Pol II CTD:Spt5 complex
Compartment: nucleoplasm
Where:
  p-SUPT5H: with phosphorylated residue
  CE:Pol II CTD:Spt5 complex = complex of RNMT, TFIIH, template DNA:30 nt transcript hybrid, RNGTT, p-SUPT5H, RNA polymerase II (phosphorylated):TFIIF complex
References, PMID: 24354960
Leads on, in another pathway, to: Capping complex formation (in mRNA Capping)

Genes (23): ccnh, cdk7, ercc2, ercc3, gtf2f1, gtf2f2, gtf2h1, gtf2h2, gtf2h4, gtf2h5, mnat1, polr2b, polr2c, polr2d, polr2e, polr2f, polr2h, polr2i, polr2j, polr2k, rngtt, rnmt, supt5h